Pathway: Glyoxylate and dicarboxylate metabolism - Halomicrobium sp. LC1Hm
KEGG pathway hall00630
Organism: Halomicrobium sp. LC1Hm (Prokaryotes > Archaea > Methanobacteriota > Halomicrobium)
Derived from the reference map by orthology, which does not show that the pathway is active here.
Class: Metabolism > Carbohydrate metabolism

[Propanoyl-CoA metabolism, propanoyl-CoA => succinyl-CoA (module M00741, complete in this genome)]
(1) Propanoyl-CoA => (S)-Methylmalonyl-CoA. ATP + Propanoyl-CoA + HCO3- <=> ADP + Orthophosphate + (S)-Methylmalonyl-CoA (R01859, EC 6.4.1.3). Catalysed by acetyl-CoA/propionyl-CoA/long-chain acyl-CoA carboxylase, biotin carboxylase, biotin carboxyl carrier protein: pccA (LC1Hm_1915); acetyl-CoA/propionyl-CoA carboxylase carboxyl transferase subunit: pccB2 (LC1Hm_1913), pccB (LC1Hm_1537); acetyl-CoA/propionyl-CoA carboxylase, PccX subunit: LC1Hm_1536.
(2) (S)-Methylmalonyl-CoA => (R)-Methylmalonyl-CoA. (R)-Methylmalonyl-CoA <=> (S)-Methylmalonyl-CoA (R02765, EC 5.1.99.1). Catalysed by methylmalonyl-CoA/ethylmalonyl-CoA epimerase: epi (LC1Hm_2236).
(3) (R)-Methylmalonyl-CoA <=> Succinyl-CoA (R00833, EC 5.4.99.2). Catalysed by methylmalonyl-CoA mutase, N-terminal domain: mcmA1-2 (LC1Hm_2238), mcmA1 (LC1Hm_1663); methylmalonyl-CoA mutase, C-terminal domain: mcmA2 (LC1Hm_2151).

[Methylaspartate cycle (module M00740, partly present)]
(1) Oxaloacetate + Acetyl-CoA <=> Citrate. Citrate + CoA <=> Acetyl-CoA + H2O + Oxaloacetate (R00351, EC 2.3.3.1, 2.3.3.5). Catalysed by citrate synthase: gltA (LC1Hm_0264).
(2) Citrate <=> cis-Aconitate. Citrate <=> cis-Aconitate + H2O (R01325, EC 4.2.1.3). Catalysed by aconitate hydratase: acnA (LC1Hm_3126).
(3) cis-Aconitate <=> Isocitrate. Isocitrate <=> cis-Aconitate + H2O (R01900, EC 4.2.1.3). Catalysed by aconitate hydratase: acnA.
(4) Isocitrate => Oxalosuccinate. Isocitrate + NADP+ <=> Oxalosuccinate + NADPH + H+ (R01899, EC 1.1.1.42). Catalysed by isocitrate dehydrogenase: icd (LC1Hm_0808).
(5) Oxalosuccinate => 2-Oxoglutarate. Oxalosuccinate <=> 2-Oxoglutarate + CO2 (R00268, EC 1.1.1.42). Catalysed by isocitrate dehydrogenase: icd.
(6) 2-Oxoglutarate => L-Glutamate. L-Glutamate + NADP+ + H2O <=> 2-Oxoglutarate + Ammonia + NADPH + H+ (R00248, EC 1.4.1.3). Catalysed by glutamate dehydrogenase (NAD(P)+): gdhA (LC1Hm_2453), gdhA2 (LC1Hm_2477), gdhA (LC1Hm_4157).
(7) L-Glutamate => L-threo-3-Methylaspartate. L-threo-3-Methylaspartate <=> L-Glutamate (R00262, EC 5.4.99.1). Catalysed by methylaspartate mutase sigma subunit: glmS3 (LC1Hm_2317); methylaspartate mutase epsilon subunit: glmE (LC1Hm_2318).
(8) L-threo-3-Methylaspartate => Mesaconate. L-threo-3-Methylaspartate <=> Mesaconate + Ammonia (R03696, EC 4.3.1.2). Catalysed by methylaspartate ammonia-lyase: mal (LC1Hm_2319).
(9) Mesaconate => 2-Methylfumaryl-CoA. Succinyl-CoA + Mesaconate <=> Succinate + 2-Methylfumaryl-CoA (R10904, EC 2.8.3.26). Catalysed by succinyl-CoA:mesaconate CoA transferase: mct (LC1Hm_2316).
(10) 2-Methylfumaryl-CoA => L-erythro-3-Methylmalyl-CoA. L-erythro-3-Methylmalyl-CoA <=> 2-Methylfumaryl-CoA + H2O (R05076, EC 4.2.1.148). Catalysed by 2-methylfumaryl-CoA hydratase: mch3 (LC1Hm_2320).
(11) L-erythro-3-Methylmalyl-CoA => Glyoxylate. Propanoyl-CoA + Glyoxylate <=> L-erythro-3-Methylmalyl-CoA (R00934, EC 4.1.3.24). Catalysed by beta-methylmalyl-CoA/(S)-malyl-CoA lyase: mcl (LC1Hm_2321).
(12) Glyoxylate + Acetyl-CoA <=> L-Malyl-CoA. Reaction R00473. No gene is listed for this step.
(13) L-Malyl-CoA => (S)-Malate. Reaction R10612. No gene is listed for this step.
(14) (S)-Malate <=> Oxaloacetate. (S)-Malate + NAD+ <=> Oxaloacetate + NADH + H+ (R00342, EC 1.1.1.37). Catalysed by malate dehydrogenase: mdh (LC1Hm_3311).

[Further reactions]
  Acetyl-CoA => Acetoacetyl-CoA. 2 Acetyl-CoA <=> CoA + Acetoacetyl-CoA (R00238, EC 2.3.1.9). Catalysed by acetyl-CoA C-acetyltransferase: atoB2 (LC1Hm_2155), atoB (LC1Hm_1534).
  (R)-3-Hydroxybutanoyl-CoA => Crotonoyl-CoA. (R)-3-Hydroxybutanoyl-CoA <=> Crotonoyl-CoA + H2O (R03027, EC 4.2.1.55). Catalysed by 3-hydroxybutyryl-CoA dehydratase: maoC (LC1Hm_0243).
  (2S)-Ethylmalonyl-CoA <=> (2R)-Ethylmalonyl-CoA (R09979, EC 5.1.99.1). Catalysed by methylmalonyl-CoA/ethylmalonyl-CoA epimerase: epi.
  D-Ribulose 1,5-bisphosphate => 2-Phosphoglycolate + 3-Phospho-D-glycerate. D-Ribulose 1,5-bisphosphate + Oxygen <=> 3-Phospho-D-glycerate + 2-Phosphoglycolate (R03140, EC 4.1.1.39). Catalysed by ribulose-bisphosphate carboxylase large chain: rbcL (LC1Hm_2113).
  2-Phosphoglycolate => Glycolate. 2-Phosphoglycolate + H2O <=> Glycolate + Orthophosphate (R01334, EC 3.1.3.18). Catalysed by phosphoglycolate phosphatase: gph3 (LC1Hm_1416), gph (LC1Hm_0655), gph2 (LC1Hm_1085); phosphoglycolate phosphatase: pgp (LC1Hm_1110).
  Glycine => L-Serine. 5,10-Methylenetetrahydrofolate + Glycine + H2O <=> Tetrahydrofolate + L-Serine (R00945, EC 2.1.2.1). Catalysed by glycine hydroxymethyltransferase: glyA2 (LC1Hm_2242), glyA (LC1Hm_1609).
  Glycine => Ammonia. Glycine + Tetrahydrofolate + NAD+ <=> 5,10-Methylenetetrahydrofolate + Ammonia + CO2 + NADH + H+ (R01221, EC 1.4.1.27). Catalysed by glycine cleavage system P protein (glycine dehydrogenase) subunit 1: gcvPA (LC1Hm_1217); glycine cleavage system P protein (glycine dehydrogenase) subunit 2: gcvPB (LC1Hm_1218); dihydrolipoyl dehydrogenase: lpd (LC1Hm_0245); glycine cleavage system T protein (aminomethyltransferase): gcvT2 (LC1Hm_2797), gcvT (LC1Hm_1214); glycine cleavage system H protein: gcvH (LC1Hm_1215).
  L-Glutamate => L-Glutamine. ATP + L-Glutamate + Ammonia <=> ADP + Orthophosphate + L-Glutamine (R00253, EC 6.3.1.2). Catalysed by glutamine synthetase: glnA (LC1Hm_3219).
  L-Glutamine + 2-Oxoglutarate => L-Glutamate. 2 L-Glutamate + 2 Oxidized ferredoxin <=> L-Glutamine + 2-Oxoglutarate + 2 Reduced ferredoxin + 2 H+ (R00021, EC 1.4.7.1). Catalysed by glutamate synthase (ferredoxin): gltS (LC1Hm_2478).
  D-Glycerate => 2-Phospho-D-glycerate. D-Glycerate + ATP <=> 2-Phospho-D-glycerate + ADP (R08572, EC 2.7.1.165). Catalysed by glycerate 2-kinase: gckA (LC1Hm_4126).
  Acetate => Acetyl-CoA. ATP + Acetate + CoA <=> AMP + Diphosphate + Acetyl-CoA (R00235, EC 6.2.1.1). Catalysed by acetyl-CoA synthetase: acs (LC1Hm_1385), acs2 (LC1Hm_1661).
  4-Hydroxy-2-oxoglutarate <=> Pyruvate + Glyoxylate (R00470, EC 4.1.3.42). Catalysed by 2-dehydro-3-deoxyphosphogluconate aldolase / (4S)-4-hydroxy-2-oxoglutarate aldolase: eda (LC1Hm_0459).
  N-Formylderivatives => Formate. 10-Formyltetrahydrofolate + H2O <=> Formate + Tetrahydrofolate (R00944, EC 3.5.1.10). Catalysed by formyltetrahydrofolate deformylase: purU (LC1Hm_0637).

[Modules complete in this genome]
  Propanoyl-CoA metabolism, propanoyl-CoA => succinyl-CoA (M00741)
  Glycine cleavage system (M00621)
  Pentose bisphosphate pathway (nucleoside degradation), archaea, nucleoside/NMP => 3-PGA/glycerone phosphate (M00968)
